Organism: Physcomitrium patens
Source: MapMan bin assignment (PLAZA 5.0)

Genes assigned to this bin (3):
- LOC112285239 (LIM domain-containing protein WLIM2b)
- LOC112288995 (LIM domain-containing protein WLIM2b)
- LOC112294532 (LIM domain-containing protein WLIM2b)

MapMan bin: RNA biosynthesis > transcriptional regulation > transcription factor (LIM)
Identifier: 15.5.39
Parent bin: RNA biosynthesis > transcriptional regulation
